# ABC transporters - Meiothermus taiwanensis
KEGG pathway mtai02010
Organism: Meiothermus taiwanensis (Prokaryotes > Bacteria > Deinococcota > Meiothermus)
Derived from the reference map by orthology, which does not show that the pathway is active here.
Class: Environmental Information Processing > Membrane transport

The ATP-binding cassette (ABC) transporters form one of the largest known protein families, and are widespread in bacteria, archaea, and eukaryotes. They couple ATP hydrolysis to active transport of a wide variety of substrates such as ions, sugars, lipids, sterols, peptides, proteins, and drugs. The structure of a prokaryotic ABC transporter usually consists of three components; typically two integral membrane proteins each having six transmembrane segments, two peripheral proteins that bind and hydrolyze ATP, and a periplasmic (or lipoprotein) substrate-binding protein. Many of the genes for the three components form operons as in fact observed in many bacterial and archaeal genomes. On the other hand, in a typical eukaryotic ABC transporter, the membrane spanning protein and the ATP-binding protein are fused, forming a multi-domain protein with the membrane-spanning domain (MSD) and the nucleotide-binding domain (NBD).

Interactions and regulation (reference wiring, genes placed by orthology):
  Orthophosphate is linked to the complex of Mtai_v1c05930 [pstB] + Mtai_v1c05940 [pstA] + Mtai_v1c05950 [pstC] + Mtai_v1c05960 [pstS] (relation type not given).
  Orthophosphoric monoester is linked to the complex of Mtai_v1c21350 [phnC] + Mtai_v1c21340 [phnE] + Mtai_v1c21360 [phnD] (relation type not given).
  Sodium cation is linked to the complex of Mtai_v1c11670 [natA] + Mtai_v1c11680 [natB]/Mtai_v1c11690 [natB] (relation type not given).
  Spermidine/Putrescine is linked to the complex of Mtai_v1c01860 [potA]/Mtai_v1c10370 [potA] + Mtai_v1c01850 [potB]/Mtai_v1c10380 [potB] + Mtai_v1c01840 [potC]/Mtai_v1c10390 [potC] + Mtai_v1c01830 [potD]/Mtai_v1c10400 [potD] (relation type not given).
  Thiamine is linked to the complex of Mtai_v1c03750 [thiP] + Mtai_v1c03740 [thiB] (relation type not given).
  Fe3+ is linked to the complex of Mtai_v1c07960 [afuC]/Mtai_v1c17210 [afuC] + Mtai_v1c07970 [afuB]/Mtai_v1c17200 [afuB] + Mtai_v1c17190 [afuA]/Mtai_v1c09720 [afuA] (relation type not given).
  Molybdate is linked to the complex of Mtai_v1c10460 [modC] + Mtai_v1c10450 [modB] + Mtai_v1c10440 [modA] (relation type not given).
  L-Cystine is linked to the complex of Mtai_v1c29320 [tcyC] + Mtai_v1c29310 [tcyB] + Mtai_v1c29300 [tcyA] (relation type not given).
  Lipoprotein is linked to the complex of Mtai_v1c08650 [lolD] + Mtai_v1c03170 [lolC_E_F] (relation type not given).
  Lipopolysaccharide is linked to the complex of Mtai_v1c05570 [lptB] + Mtai_v1c21410 [lptG]/Mtai_v1c19680 [lptG] + Mtai_v1c19690 [lptF] (relation type not given).
  Heme is linked to the complex of Mtai_v1c23870 [ccmA] + Mtai_v1c22000 [ccmB] + Mtai_v1c21990 [ccmC] (relation type not given).
  Maltose/Maltodextrin is linked to Mtai_v1c27450 [msmX]/Mtai_v1c19870 [msmX] (relation type not given).
  Betaine/Choline/L-Proline is linked to the complex of Mtai_v1c27630 [proV] + Mtai_v1c27620 [proW] + Mtai_v1c27610 [proX] (relation type not given).
  Galactose oligosaccharide/Cyclomaltodextrin/Maltodextrin is linked to the complex of Mtai_v1c27450 [msmX]/Mtai_v1c19870 [msmX] + Mtai_v1c18090 [ganQ] + Mtai_v1c18100 [ganP] + Mtai_v1c18040 [cycB] (relation type not given).
  L-Valine/L-Leucine/L-Isoleucine is linked to the complex of Mtai_v1c22610 [livF] group (Mtai_v1c22610 [livF], Mtai_v1c01070 [livF], Mtai_v1c16510 [livF], Mtai_v1c19990 [livF], Mtai_v1c12810 [livF]) + Mtai_v1c16500 [livG] group (Mtai_v1c16500 [livG], Mtai_v1c22910 [livG], Mtai_v1c22600 [livG], Mtai_v1c01020 [livG], Mtai_v1c19980 [livG], Mtai_v1c12820 [livG]) + Mtai_v1c22590 [livM] group (Mtai_v1c22590 [livM], Mtai_v1c22920 [livM], Mtai_v1c01050 [livM], Mtai_v1c19960 [livM], Mtai_v1c12830 [livM]) + Mtai_v1c22580 [livH] group (Mtai_v1c22580 [livH], Mtai_v1c22930 [livH], Mtai_v1c01040 [livH], Mtai_v1c16490 [livH], Mtai_v1c20000 [livH], Mtai_v1c12840 [livH]) + Mtai_v1c22570 [livK] group (Mtai_v1c22570 [livK], Mtai_v1c22940 [livK], Mtai_v1c01060 [livK], Mtai_v1c16480 [livK], Mtai_v1c20010 [livK], Mtai_v1c12850 [livK]) (relation type not given).
  Melibiose/Raffinose/Isomaltotriose is linked to Mtai_v1c27450 [msmX]/Mtai_v1c19870 [msmX] (relation type not given).
  Lactose/L-Arabinose is linked to the complex of Mtai_v1c02860 [lacG] + Mtai_v1c02870 [lacF] + Mtai_v1c02880 [lacE] (relation type not given).
  Mannitol/D-Sorbitol is linked to the complex of Mtai_v1c27450 [msmX]/Mtai_v1c19870 [msmX] + Mtai_v1c09260 [smoG] + Mtai_v1c09270 [smoF] + Mtai_v1c09280 [smoE] (relation type not given).
  Sucrose/Maltose/alpha,alpha-Trehalose is linked to Mtai_v1c27450 [msmX]/Mtai_v1c19870 [msmX] (relation type not given).
  Aldotetraouronic acid is linked to the complex of Mtai_v1c25660 [lplC] + Mtai_v1c25650 [lplB] + Mtai_v1c25670 [lplA] (relation type not given).
  alpha,alpha-Trehalose/Maltose is linked to the complex of Mtai_v1c08980 [thuG]/Mtai_v1c20720 [thuG] + Mtai_v1c08970 [thuF]/Mtai_v1c20730 [thuF] + Mtai_v1c08960 [thuE]/Mtai_v1c20740 [thuE] (relation type not given).
  Glutathione is linked to Mtai_v1c20410 [gsiA] (relation type not given).
  Cellobiose is linked to the complex of Mtai_v1c27450 [msmX]/Mtai_v1c19870 [msmX] + Mtai_v1c25600 [cebG] + Mtai_v1c25610 [cebF] + Mtai_v1c25620 [cebE] (relation type not given).
  alpha-1,5-L-Arabinobiose/alpha-1,5-L-Arabinotriose/alpha-1,5-L-Arabinotetraose is linked to Mtai_v1c27450 [msmX]/Mtai_v1c19870 [msmX] (relation type not given).
  Chitobiose is linked to Mtai_v1c27450 [msmX]/Mtai_v1c19870 [msmX] (relation type not given).
  Fe(III)dicitrate is linked to the complex of Mtai_v1c20310 [fecB] + Mtai_v1c20300 [fecC] + Mtai_v1c20320 [fecE] + Mtai_v1c20330 [fecD] (relation type not given).
  Fe(III)hydroxamate is linked to Mtai_v1c20360 [fhuD] (relation type not given).
  D-Glucose/D-Mannose is linked to the complex of Mtai_v1c27450 [msmX]/Mtai_v1c19870 [msmX] + Mtai_v1c01270 [gtsC] + Mtai_v1c01280 [gtsB] + Mtai_v1c01290 [gtsA] (relation type not given).
  Adenosine/Inosine/Uridine is linked to the complex of Mtai_v1c12910 [bmpA]/Mtai_v1c15110 [bmpA] + Mtai_v1c13100 [nupC]/Mtai_v1c15120 [nupC] + Mtai_v1c15150 [nupA]/Mtai_v1c12920 [nupA] + Mtai_v1c13090 [nupB]/Mtai_v1c15140 [nupB] (relation type not given).
  Zinc cation is linked to the complex of Mtai_v1c13630 [znuC] + Mtai_v1c13640 [znuB] + Mtai_v1c14990 [znuA]/Mtai_v1c02580 [znuA] (relation type not given).
  Zinc cation/Manganese/Fe2+ is linked to the complex of Mtai_v1c03420 [troB] + Mtai_v1c03400 [troD] + Mtai_v1c03410 [troC] + Mtai_v1c03430 [troA] (relation type not given).
  D-Xylose is linked to the complex of Mtai_v1c12060 [xylG] + Mtai_v1c12070 [xylH] + Mtai_v1c12080 [xylF] (relation type not given).
  Biotin is linked to Mtai_v1c20610 [bioY] (relation type not given).
  D-Fructose is linked to the complex of Mtai_v1c06000 [frcA] + Mtai_v1c06010 [frcC] + Mtai_v1c06020 [frcB] (relation type not given).
  Biotin is linked to Mtai_v1c20610 [bioY] (relation type not given).
  sn-Glycerol 3-phosphate is linked to the complex of Mtai_v1c25310 [ugpE] + Mtai_v1c25320 [ugpA] + Mtai_v1c05100 [ugpB]/Mtai_v1c25300 [ugpB]/Mtai_v1c23300 [ugpB] (relation type not given).

Genes:
  Mtai_v1c10440: molybdenum ABC transporter, periplasmic molybdate-binding protein [K02020]
  Mtai_v1c10450: molybdate ABC transporter, inner membrane subunit [K02018]
  Mtai_v1c10460: ABC transporter related protein [K02017; EC 7.3.2.5]
  Mtai_v1c17190: extracellular solute-binding protein family 1 [K02012]
  Mtai_v1c09720: extracellular solute-binding protein family 1 [K02012]
  Mtai_v1c07970: binding-protein-dependent transport systems inner membrane component [K02011]
  Mtai_v1c17200: binding-protein-dependent transport systems inner membrane component [K02011]
  Mtai_v1c07960: ABC transporter related protein [K02010; EC 7.2.2.7]
  Mtai_v1c17210: ABC transporter related protein [K02010; EC 7.2.2.7]
  Mtai_v1c03740: ABC transporter, periplasmic binding protein, thiB subfamily [K02064]
  Mtai_v1c03750: binding-protein-dependent transport systems inner membrane component [K02063]
  Mtai_v1c01830: extracellular solute-binding protein family 1 [K11069]
  Mtai_v1c10400: extracellular solute-binding protein family 1 [K11069]
  Mtai_v1c01840: binding-protein-dependent transport systems inner membrane component [K11070]
  Mtai_v1c10390: binding-protein-dependent transport systems inner membrane component [K11070]
  Mtai_v1c01850: binding-protein-dependent transport systems inner membrane component [K11071]
  Mtai_v1c10380: binding-protein-dependent transport systems inner membrane component [K11071]
  Mtai_v1c01860: ABC transporter related protein [K11072; EC 7.6.2.11]
  Mtai_v1c10370: spermidine/putrescine ABC transporter ATPase subunit [K11072; EC 7.6.2.11]
  Mtai_v1c27610: Substrate-binding region of ABC-type glycine betaine transport system [K02002]
  Mtai_v1c27620: binding-protein-dependent transport systems inner membrane component [K02001]
  Mtai_v1c27630: glycine betaine/L-proline ABC transporter, ATPase subunit [K02000; EC 7.6.2.9]
  Mtai_v1c27450: sugar ABC transporter ATPase [K10112; EC 7.5.2.-]
  Mtai_v1c19870: ABC transporter related protein [K10112; EC 7.5.2.-]
  Mtai_v1c18040: extracellular solute-binding protein family 1 [K15770]
  Mtai_v1c18100: binding-protein-dependent transport systems inner membrane component [K15771]
  Mtai_v1c18090: binding-protein-dependent transport systems inner membrane component [K15772]
  Mtai_v1c02880: extracellular solute-binding protein family 1 [K10188]
  Mtai_v1c02870: binding-protein-dependent transport systems inner membrane component [K10189]
  Mtai_v1c02860: binding-protein-dependent transport systems inner membrane component [K10190]
  Mtai_v1c09280: sugar ABC transporter substrate-binding protein [K10227]
  Mtai_v1c09270: sugar ABC transporter permease protein [K10228]
  Mtai_v1c09260: sugar ABC transporter permease protein [K10229]
  Mtai_v1c25670: extracellular solute-binding protein family 1 [K17318]
  Mtai_v1c25650: binding-protein-dependent transport systems inner membrane component [K17319]
  Mtai_v1c25660: binding-protein-dependent transport systems inner membrane component [K17320]
  Mtai_v1c08960: extracellular solute-binding protein family 1 [K10236]
  Mtai_v1c20740: extracellular solute-binding protein family 1 [K10236]
  Mtai_v1c08970: binding-protein-dependent transport systems inner membrane component [K10237]
  Mtai_v1c20730: binding-protein-dependent transport systems inner membrane component [K10237]
  Mtai_v1c08980: binding-protein-dependent transport systems inner membrane component [K10238]
  Mtai_v1c20720: binding-protein-dependent transport systems inner membrane component [K10238]
  Mtai_v1c25620: extracellular solute-binding protein family 1 [K10240]
  Mtai_v1c25610: binding-protein-dependent transport systems inner membrane component [K10241]
  Mtai_v1c25600: binding-protein-dependent transport systems inner membrane component [K10242]
  Mtai_v1c12910: ABC transporter protein [K07335]
  Mtai_v1c15110: basic membrane lipoprotein [K07335]
  Mtai_v1c13090: inner-membrane translocator [K23535]
  Mtai_v1c15140: inner-membrane translocator [K23535]
  Mtai_v1c13100: inner-membrane translocator [K23536]
  Mtai_v1c15120: inner-membrane translocator [K23536]
  Mtai_v1c15150: ABC transporter related protein [K23537]
  Mtai_v1c12920: ABC transporter protein [K23537]
  Mtai_v1c01290: extracellular solute-binding protein family 1 [K17315]
  Mtai_v1c01280: binding-protein-dependent transport systems inner membrane component [K17316]
  Mtai_v1c01270: binding-protein-dependent transport systems inner membrane component [K17317]
  Mtai_v1c12080: xylose ABC transporter substrate-binding protein [K10543]
  Mtai_v1c12070: xylose ABC transporter permease protein [K10544]
  Mtai_v1c12060: xylose ABC transporter ATP-binding protein [K10545; EC 7.5.2.10]
  Mtai_v1c06020: periplasmic binding protein/LacI transcriptional regulator [K10552]
  Mtai_v1c06010: inner-membrane translocator [K10553]
  Mtai_v1c06000: ABC transporter related protein [K10554]
  Mtai_v1c05100: extracellular solute-binding protein family 1 [K05813]
  Mtai_v1c25300: extracellular solute-binding protein family 1 [K05813]
  Mtai_v1c23300: sugar ABC transporter substrate-binding protein [K05813]
  Mtai_v1c25320: binding-protein-dependent transport systems inner membrane component [K05814]
  Mtai_v1c25310: putative transcriptional regulator, TetR family [K05815]
  Mtai_v1c05960: phosphate ABC transporter, periplasmic phosphate-binding protein [K02040]
  Mtai_v1c05950: phosphate ABC transporter, inner membrane subunit PstC [K02037]
  Mtai_v1c05940: phosphate ABC transporter, inner membrane subunit PstA [K02038]
  Mtai_v1c05930: phosphate ABC transporter, ATPase subunit [K02036; EC 7.3.2.1]
  Mtai_v1c21360: phosphonate ABC transporter, periplasmic phosphonate-binding protein [K02044]
  Mtai_v1c21340: phosphonate ABC transporter, inner membrane subunit [K02042]
  Mtai_v1c21350: phosphonate ABC transporter, ATPase subunit [K02041; EC 7.3.2.2]
  Mtai_v1c29300: periplasmic component of amino acid ABC-type transporter/signal transduction system [K02424]
  Mtai_v1c29310: amino acid ABC transporter permease [K10009]
  Mtai_v1c29320: ABC transporter ATP-binding protein [K10010; EC 7.4.2.1]
  Mtai_v1c22570: extracellular ligand-binding receptor [K01999]
  Mtai_v1c22940: Extracellular ligand-binding receptor [K01999]
  Mtai_v1c01060: ABC-type branched-chain amino acid transport systems periplasmic component [K01999]
  Mtai_v1c16480: Extracellular ligand-binding receptor [K01999]
  Mtai_v1c20010: Extracellular ligand-binding receptor [K01999]
  Mtai_v1c12850: branched-chain amino acid ABC transporter substrate-binding protein [K01999]
  Mtai_v1c22580: inner-membrane translocator [K01997]
  Mtai_v1c22930: inner-membrane translocator [K01997]
  Mtai_v1c01040: inner-membrane translocator [K01997]
  Mtai_v1c16490: inner-membrane translocator [K01997]
  Mtai_v1c20000: inner-membrane translocator [K01997]
  Mtai_v1c12840: branched-chain amino acid ABC transporter permease protein [K01997]
  Mtai_v1c16500: ABC transporter related protein [K01995]
  Mtai_v1c22590: inner-membrane translocator [K01998]
  Mtai_v1c22920: inner-membrane translocator [K01998]
  Mtai_v1c01050: inner-membrane translocator [K01998]
  Mtai_v1c19960: inner-membrane translocator [K01998]
  Mtai_v1c12830: branched-chain amino acid ABC transporter permease protein [K01998]
  Mtai_v1c22910: ABC transporter related protein [K01995]
  Mtai_v1c22600: ABC transporter related protein [K01995]
  Mtai_v1c01020: ABC transporter related protein [K01995]
  Mtai_v1c19980: ABC transporter related protein [K01995]
  Mtai_v1c12820: branched-chain amino acid ABC transporter ATP-binding protein [K01995]
  Mtai_v1c22610: ABC transporter related protein [K01996]
  Mtai_v1c01070: ABC transporter related protein [K01996]
  Mtai_v1c16510: ABC transporter related protein [K01996]
  Mtai_v1c19990: ABC transporter related protein [K01996]
  Mtai_v1c12810: branched-chain amino acid ABC transporter ATP-binding protein [K01996]
  Mtai_v1c20410: ABC transporter related protein [K13892]
  Mtai_v1c20310: periplasmic binding protein [K23181]
  Mtai_v1c20330: transport system permease protein [K23182]
  Mtai_v1c20300: transport system permease protein [K23183]
  Mtai_v1c20320: ABC transporter related protein [K23184; EC 7.2.2.18]
  Mtai_v1c20360: periplasmic binding protein [K23227]
  Mtai_v1c14990: periplasmic solute binding protein [K09815]
  Mtai_v1c02580: periplasmic solute binding protein [K09815]
  Mtai_v1c13640: ABC transporter permease protein [K09816]
  Mtai_v1c13630: ABC transporter ATP-binding protein [K09817; EC 7.2.2.20]
  Mtai_v1c03430: periplasmic solute binding protein [K11707]
  Mtai_v1c03410: ABC-3 protein [K11708]
  Mtai_v1c03400: ABC-3 protein [K11709]
  Mtai_v1c03420: ABC transporter related protein [K11710; EC 7.2.2.5]
  Mtai_v1c20610: BioY protein [K03523]
  Mtai_v1c11680: sodium ABC transporter permease protein [K09696]
  Mtai_v1c11690: sodium ABC transporter permease protein [K09696]
  Mtai_v1c11670: ABC transporter related protein [K09697; EC 7.2.2.4]
  Mtai_v1c03170: lipoprotein releasing system transmembrane protein [K09808]
  Mtai_v1c08650: ABC transporter related protein [K09810; EC 7.6.2.-]
  Mtai_v1c21990: cytochrome c assembly protein [K02195]
  Mtai_v1c22000: cytochrome c-type biogenesis protein CcmB [K02194]
  Mtai_v1c23870: heme exporter protein CcmA [K02193; EC 7.6.2.5]
  Mtai_v1c19690: permease YjgP/YjgQ family protein [K07091]
  Mtai_v1c21410: permease YjgP/YjgQ family protein [K11720]
  Mtai_v1c19680: permease YjgP/YjgQ family protein [K11720]
  Mtai_v1c05570: ABC transporter related protein [K06861; EC 7.5.2.5]
  Mtai_v1c02090: ABC transporter [K19341]
  ftsX (Mtai_v1c03670): cell division protein FtsX [K09811]
  Mtai_v1c24500: cell division ATP-binding protein FtsE [K09812]
  Mtai_v1c22260: ABC transporter related protein [K18889]
  Mtai_v1c22270: ABC transporter related protein [K18890]
